Bile acid biosynthesis in Amazona collaria

Class: Lipid metabolism. Proteins placed by automatic annotation (unreviewed entries).

Member: cholesterol 7alpha-monooxygenase (EC 1.14.14.23). Genes: ENSACOG00000002080.1 (A0A8B9F2T0)
  cholesterol + reduced [NADPH--hemoprotein reductase] + O2 = 7alpha-hydroxycholesterol + oxidized [NADPH--hemoprotein reductase] + H2O + H(+) [RHEA:21812]
